Dehalococcoides mccartyi KBVC2
==============================

Carbohydrate-active enzymes of this genome, by CAZy family (locus or protein name [GenBank protein]).
Taxonomy ID: 61435
Lineage: cellular organisms; Bacteria; Bacillati; Chloroflexota; Dehalococcoidia; Dehalococcoidales; Dehalococcoidaceae; Dehalococcoides
GlycosylTransferases (GT) in 5 proteins; Carbohydrate Esterases (CE) in 1 proteins

GT2+CE4
  B1776_04700 [AQX74851.1]
GT4
  B1776_03930 [AQX74709.1]
  B1776_04045 [AQX74729.1]
  B1776_00780 [AQX74122.1]
GT55
  B1776_05670 [AQX75032.1]